Viral life cycle - HIV-1 - Pigmentibacter sp. JX0631
KEGG pathway pij03250
Organism: Pigmentibacter sp. JX0631 (Prokaryotes > Bacteria > Bdellovibrionota > Pigmentibacter)
Genes are placed on KEGG's reference pathway by orthology. The organism may not use every step.
Class: Genetic Information Processing > Information processing in viruses

## Genes
QEJ31_11230: peptidylprolyl isomerase [K03767; EC 5.2.1.8]
